Pentose and glucuronate interconversions in Lactobacillus pentosus KCA1
Subsystem of AGORA2 Lactobacillus pentosus KCA1, a genome-scale metabolic model of Lactobacillus pentosus KCA1, version 2.01. It holds 14 reactions and 21 genes.
Reactions are grouped by the subsystem they have in other AGORA2 strains.

1. arabinose-5-phosphate isomerase (A5PISO), EC 5.3.1.13
   D-ribulose 5-phosphate(2-) <=> D-Arabinose 5-phosphate  (cytoplasm)
   Genes: g.24585.CDS.3003

2. L-arabinitol:NADP oxidoreductase (ABTOXy), EC 1.1.1.21
   L-arabinitol + NADP+ <=> L-arabinose + H+ + NADPH  (cytoplasm)
   Genes: g.24585.CDS.1072 or g.24585.CDS.2403 or g.24585.CDS.1209 or g.24585.CDS.1049

3. L-arabinose isomerase (ARAI), EC 5.3.1.4
   L-arabinose <=> L-Ribulose  (cytoplasm)
   Genes: g.24585.CDS.2957 or g.24585.CDS.1753

4. D ribose aldose ketose isomerase (DRIBI)
   D-ribose <=> D-ribulose  (cytoplasm)
   Genes: g.24585.CDS.1031

5. glucuronate isomerase (D-glucuronate) (GUI1), EC 5.3.1.12
   D-glucuronate <=> D-Fructuronate  (cytoplasm)
   Genes: g.24585.CDS.3006 or g.24585.CDS.3058

6. Mannonate oxidoreductase (MANAO), EC 1.1.1.57
   D-Mannonate + NAD+ <=> D-Fructuronate + H+ + NADH  (cytoplasm)
   Genes: g.24585.CDS.3087

7. glucuronate isomerase (D-galacturonate) (GUI2), EC 5.3.1.12
   D-Galacturonate <=> D-Tagaturonate  (cytoplasm)
   Genes: g.24585.CDS.3006 or g.24585.CDS.3058

8. D-mannonate hydrolyase (MNNH), EC 4.2.1.8
   D-Mannonate => 2-Dehydro-3-deoxy-D-gluconate + H2O  (cytoplasm)
   Genes: g.24585.CDS.3054

9. 2-dehydro-3-deoxygluconokinase (DDGLK), EC 2.7.1.178, 2.7.1.45
   2-Dehydro-3-deoxy-D-gluconate + ATP => 2-Dehydro-3-deoxy-D-gluconate 6-phosphate + ADP + H+  (cytoplasm)
   Genes: 1136177.4.peg.2976 or 1136177.4.peg.3006

10. L-ribulose-5-phosphate 3-epimerase (RB5PE)
   L-Ribulose 5-phosphate <=> L-Xylulose 5-phosphate  (cytoplasm)
   Genes: 1136177.4.1001_38.peg or 1136177.4.3023_38.peg

11. L-ribulose-phosphate 4-epimerase (RBP4E), EC 5.1.3.4
   L-Ribulose 5-phosphate <=> D-xylulose 5-phosphate(2-)  (cytoplasm)
   Genes: g.24585.CDS.2931

12. Rhamnulokinase (RMK2), EC 2.7.1.5
   ATP + L-xylulose <=> ADP + H+ + L-Xylulose 1-phosphate  (cytoplasm)
   Genes: g.24585.CDS.3086

13. Rhamnulose-1-phosphate aldolase (xylulose-1-phosphate) (RMPA2), EC 4.1.2.19
   L-Xylulose 1-phosphate => Dihydroxyacetone phosphate + glycolaldehyde  (cytoplasm)
   Genes: g.24585.CDS.2197 or g.24585.CDS.3069

14. xylose isomerase (XYLI1), EC 5.3.1.5
   aldehydo-D-xylose <=> D-xylulose  (cytoplasm)
   Genes: g.24585.CDS.1870